# Enzyme classification > EC_2 transferases > EC_2.3 acyltransferase

Organism: Chenopodium quinoa
Source: MapMan bin assignment (PLAZA 5.0)

Genes assigned to this bin (93):
AUR62029995, LOC110705754, LOC110699306, AUR62005844, AUR62035734, LOC110730883, AUR62005555, AUR62042827, LOC110730319, AUR62014966, AUR62015082, LOC110732570, AUR62029994, AUR62024422, AUR62010247, LOC110701052, LOC110724780, LOC110683904, LOC110705211, AUR62004931, AUR62026406, LOC110730882, LOC110705198, LOC110700734, AUR62018688,
AUR62000272, AUR62016401, AUR62042268, AUR62002383, AUR62014962, AUR62026556, LOC110702341, LOC110730887, LOC110701770, AUR62041852, AUR62021369, LOC110713782, AUR62030598, LOC110737102, AUR62026568, AUR62042558, AUR62011034, LOC110712562, AUR62037469, AUR62025262, AUR62035248, AUR62032835, LOC110720008, AUR62014961, AUR62039416,
LOC110732571, LOC110730885, AUR62024424, LOC110730886, AUR62025261, LOC110730149, AUR62026579, AUR62021373, AUR62023770, LOC110717370, AUR62010369, AUR62004241, LOC110707172, AUR62033283, AUR62023804, AUR62039417, AUR62007321, LOC110730745, LOC110692326, LOC110682352, AUR62024423, AUR62026019, AUR62039427, AUR62029993, LOC110730397,
LOC110721396, LOC110729086, LOC110730150, LOC110701781, LOC110717371, AUR62018687, AUR62010350, AUR62026016, LOC110707261, AUR62024426, AUR62042826, AUR62032357, AUR62015037, LOC110710197, AUR62015084, LOC110712565, LOC110729785, AUR62039576

Identifier: 50.2.3
Parent bin: Enzyme classification > EC_2 transferases
